L-phenylalanine degradation in Nonomuraea polychroma

Class: Amino-acid degradation. Proteins placed by automatic annotation (unreviewed entries).

Other members. Genes: EDD27_8084 (A0A438MIK4)
